One subsystem of EMBL GEMs Pseudomonas flexibilis JCM 14085, a genome-scale metabolic model of Pseudomonas flexibilis JCM 14085: 40 reactions and 23 genes.
The model file names no subsystems; reactions are grouped by the subsystem or pathway that their identifiers have in BiGG, VMH, KEGG or MetaCyc, so a group may be only a fragment of its pathway.

1. 3-deoxy -D-manno-octulosonic -acid 8-phosphate synthase, EC 2.5.1.55
   D-Arabinose 5-phosphate + H2O + Phosphoenolpyruvate -> 3-Deoxy-D-manno-octulosonate 8-phosphate + Phosphate  (cytosol)
   Genes: WP_027589202.1

2. 3-deoxy-manno-octulosonate-8-phosphatase, EC 3.1.3.45
   H2O + 3-Deoxy-D-manno-octulosonate 8-phosphate -> 3-Deoxy-D-manno-2-octulosonate + Phosphate  (cytosol)
   Genes: WP_027591458.1

3. 3-deoxy-manno-octulosonate cytidylyltransferase, EC 2.7.7.38
   CTP + 3-Deoxy-D-manno-2-octulosonate -> CMP-3-deoxy-D-manno-octulosonate + Diphosphate  (cytosol)
   Genes: WP_039605764.1

4. 3-deoxy-D-manno-octulosonic acid transferase, EC 2.4.99.12
   CMP-3-deoxy-D-manno-octulosonate + 2,3,2'3'-Tetrakis(beta-hydroxymyristoyl)-D-glucosaminyl-1,6-beta-D-glucosamine 1,4'-bisphosphate -> CMP + H+ + KDO-lipid IV(A)  (cytosol)
   Genes: WP_039606616.1

5. 3-deoxy-D-manno-octulosonic acid transferase, EC 2.4.99.13
   CMP-3-deoxy-D-manno-octulosonate + KDO-lipid IV(A) -> CMP + H+ + KDO(2)-lipid IV(A)  (cytosol)
   Genes: WP_039606616.1

6. Endotoxin Synthesis (lauroyl transferase), EC 2.3.1.241
   Dodecanoyl-ACP (n-C12:0ACP) + KDO(2)-lipid IV(A) -> Acyl carrier protein + KDO(2)-lipid IV(A) with laurate  (cytosol)
   Genes: WP_039605732.1

7. UDP-N-acetylglucosamine acyltransferase, EC 2.3.1.129
   (R)-3-Hydroxytetradecanoyl-[acyl-carrier protein] + UDP-N-acetyl-D-glucosamine <-> Acyl carrier protein + UDP-3-O-(3-hydroxytetradecanoyl)-N-acetylglucosamine  (cytosol)
   Genes: WP_027589211.1 or (WP_003283670.1 and WP_027589211.1)

8. UDP-3-O-acetylglucosamine deacetylase, EC 3.5.1.108
   H2O + UDP-3-O-(3-hydroxytetradecanoyl)-N-acetylglucosamine -> Acetate + UDP-3-O-(3-hydroxytetradecanoyl)-D-glucosamine  (cytosol)
   Genes: WP_027590755.1

9. UDP-3-O-(3-hydroxymyristoyl)glucosamine acyltransferase, EC 2.3.1.191
   (R)-3-Hydroxytetradecanoyl-[acyl-carrier protein] + UDP-3-O-(3-hydroxytetradecanoyl)-D-glucosamine -> Acyl carrier protein + H+ + UDP-2,3-bis(3-hydroxytetradecanoyl)glucosamine  (cytosol)
   Genes: WP_027589213.1

10. Lipid A disaccaride synthase, EC 2.4.1.182
   2,3-Bis(3-hydroxytetradecanoyl)-beta-D-glucosaminyl 1-phosphate + UDP-2,3-bis(3-hydroxytetradecanoyl)glucosamine -> H+ + Lipid A Disaccharide + UDP  (cytosol)
   Genes: WP_039606221.1

11. Tetraacyldisaccharide 4'kinase, EC 2.7.1.130
   ATP + Lipid A Disaccharide -> ADP + H+ + 2,3,2'3'-Tetrakis(beta-hydroxymyristoyl)-D-glucosaminyl-1,6-beta-D-glucosamine 1,4'-bisphosphate  (cytosol)
   Genes: WP_039605763.1

12. UDP-sugar hydrolase, EC 3.6.1.54
   H2O + UDP-2,3-bis(3-hydroxytetradecanoyl)glucosamine -> 2 H+ + 2,3-Bis(3-hydroxytetradecanoyl)-beta-D-glucosaminyl 1-phosphate + UMP  (cytosol)
   Genes: WP_039605912.1

13. Endotoxin Synthesis (myristoyl transferase), EC 2.3.1.243
   KDO(2)-lipid IV(A) with laurate + Myristoyl-ACP (n-C14:0ACP) -> Acyl carrier protein + KDO(2)-lipid (A)  (cytosol)

14. Heptosyltransferase I (LPS core synthesis), EC 2.4
   ADP-L-glycero-D-manno-heptose + KDO(2)-lipid (A) -> ADP + H+ + Heptosyl-kdo2-lipidA  (cytosol)
   Genes: WP_039606610.1

15. Heptosyltransferase II (LPS core synthesis), EC 2
   ADP-L-glycero-D-manno-heptose + Heptosyl-kdo2-lipidA -> ADP + H+ + Heptosyl-heptosyl-kdo2-lipidA  (cytosol)
   Genes: WP_039606611.1

16. LPS heptose kinase I (LPS core synthesis)
   ATP + Heptosyl-heptosyl-kdo2-lipidA -> ADP + H+ + Phospho-heptosyl-heptosyl-kdo2-lipidA  (cytosol)
   Genes: WP_039606608.1

17. Heptosyltransferase III (LPS core synthesis)
   ADP-L-glycero-D-manno-heptose + Phospho-heptosyl-heptosyl-kdo2-lipidA -> ADP + H+ + Heptosyl-phospho-heptosyl-heptosyl-kdo2-lipidA  (cytosol)

18. LPS heptose kinase II (LPS core synthesis)
   ATP + Heptosyl-phospho-heptosyl-heptosyl-kdo2-lipidA -> ADP + H+ + Phospho-heptosyl-phospho-heptosyl-heptosyl-kdo2-lipidA  (cytosol)

19. 3-deoxy-D-manno-octulosonic acid transferase III (LPS core biosynthesis)
   CMP-3-deoxy-D-manno-octulosonate + Phospho-heptosyl-phospho-heptosyl-heptosyl-kdo2-lipidA -> CMP + H+ + Kdo-phospho-heptosyl-phospho-heptosyl-heptosyl-kdo2-lipidA  (cytosol)

20. Rhamnosyltransferase I (LPS core biosynthesis)
   DTDP-L-rhamnose + Kdo-phospho-heptosyl-phospho-heptosyl-heptosyl-kdo2-lipidA -> DTDP + H+ + Inner core oligosaccharide lipid A (E coli)  (cytosol)

21. Glucosyltransferase I (LPS core synthesis)
   Inner core oligosaccharide lipid A (E coli) + UDPglucose -> Glucosyl-inner core oligosaccharide lipid A + H+ + UDP  (cytosol)
   Genes: WP_039606609.1

22. Galactosyltransferase I (LPS core synthesis)
   Glucosyl-inner core oligosaccharide lipid A + UDPglucose -> Galactosyl-glucosyl-inner core oligosaccharide lipid A + H+ + UDP  (cytosol)
   Genes: WP_052237702.1

23. Glucosyltransferase II (LPS core synthesis)
   Galactosyl-glucosyl-inner core oligosaccharide lipid A + UDPglucose -> Glucosyl-galactosyl-glucosyl-inner core oligosaccharide lipid A + H+ + UDP  (cytosol)

24. Glucosyltransferase III (LPS core synthesis)
   Glucosyl-galactosyl-glucosyl-inner core oligosaccharide lipid A + UDPglucose -> Glucosyl-glucosyl-galactosyl-glucosyl-inner core oligosaccharide lipid A + H+ + UDP  (cytosol)

25. Heptosyltransferase IV (LPS core synthesis), EC 2.4.1.56
   ADP-L-glycero-D-manno-heptose + Glucosyl-glucosyl-galactosyl-glucosyl-inner core oligosaccharide lipid A -> ADP + Core oligosaccharide lipid A + H+  (cytosol)

26. Core oligosaccharide lipid A transport via ABC system (periplasm)
   ATP [cytosol] + Core oligosaccharide lipid A [cytosol] + H2O [cytosol] -> ADP [cytosol] + H+ [cytosol] + Phosphate [cytosol] + Core oligosaccharide lipid A [periplasm]
   Genes: WP_082013029.1

27. Core oligosaccharide lipid A transport via vector (periplasm to extracellular)
   Core oligosaccharide lipid A [periplasm] -> Core oligosaccharide lipid A [extracellular space]

28. Lipid A transport via ABC system (periplasm)
   ATP [cytosol] + H2O [cytosol] + KDO(2)-lipid (A) [cytosol] -> ADP [cytosol] + H+ [cytosol] + Phosphate [cytosol] + KDO(2)-lipid (A) [periplasm]
   Genes: WP_082013029.1

29. Phosphoethanolamine transferase (c-C16:1)
   KDO(2)-lipid (A) + Phosphatidylethanolamine (dihexadec-9enoyl, n-C16:1) -> 1,2-Diacyl-sn-glycerol (dihexadec-9-enoyl, n-C16:1) + Phosphoethanolamine KDO(2)-lipid (A)  (periplasm)
   Genes: WP_039606087.1

30. Phosphoethanolamine lipid A transport via ABC system (periplasm to extracellular)
   ATP [cytosol] + H2O [cytosol] + Phosphoethanolamine KDO(2)-lipid (A) [periplasm] -> ADP [cytosol] + H+ [cytosol] + Phosphate [cytosol] + Phosphoethanolamine KDO(2)-lipid (A) [extracellular space]

31. Phosphoethanolamine transferase (c-C16:1)
   KDO(2)-lipid (A) + Phosphatidylethanolamine (dioctadec-11-enoyl, n-C18:1) -> 1,2-Diacyl-sn-glycerol (dioctadec-11-enoyl, n-C18:1) + Phosphoethanolamine KDO(2)-lipid (A)  (periplasm)
   Genes: WP_039606087.1

32. Endotoxin Synthesis (palmitoleoyl ACP)
   Cis-hexadec-9-enoyl-[acyl-carrier protein] (n-C16:1) + KDO(2)-lipid IV(A) -> Acyl carrier protein + KDO(2)-lipid IV(A) with palmitoleoyl  (cytosol)
   Genes: WP_039605732.1

33. Endotoxin Synthesis (myristoyl transferase)
   KDO(2)-lipid IV(A) with palmitoleoyl + Myristoyl-ACP (n-C14:0ACP) -> Acyl carrier protein + Cold adapted KDO(2)-lipid (A)  (cytosol)

34. Lipid (cold) A transport via ABC system (periplasm)
   ATP [cytosol] + H2O [cytosol] + Cold adapted KDO(2)-lipid (A) [cytosol] -> ADP [cytosol] + H+ [cytosol] + Phosphate [cytosol] + Cold adapted KDO(2)-lipid (A) [periplasm]
   Genes: WP_082013029.1

35. Cold lipid A transport via vector (periplasm to extracellular)
   Cold adapted KDO(2)-lipid (A) [periplasm] -> Cold adapted KDO(2)-lipid (A) [extracellular space]

36. Sedoheptulose 7-phosphate isomerase, EC 5.3.1.28
   Sedoheptulose 7-phosphate -> D-Glycero-D-manno-heptose 7-phosphate  (cytosol)
   Genes: WP_027588826.1 or WP_027590737.1

37. D-glycero-D-manno-heptose 7-phosphate kinase
   ATP + D-Glycero-D-manno-heptose 7-phosphate -> ADP + D-Glycero-D-manno-heptose 1,7-bisphosphate + H+  (cytosol)
   Genes: WP_039606604.1 or WP_039607124.1

38. D-glycero-D-manno-heptose 1,7-bisphosphate phosphatase
   D-Glycero-D-manno-heptose 1,7-bisphosphate + H2O -> D-Glycero-D-manno-heptose 1-phosphate + Phosphate  (cytosol)

39. D-glycero-D-manno-hepose 1-phosphate adenyltransferase, EC 2.7.7.70
   ATP + D-Glycero-D-manno-heptose 1-phosphate + H+ -> ADP-D-glycero-D-manno-heptose + Diphosphate  (cytosol)
   Genes: WP_039606604.1 or WP_039607124.1

40. ADP-D-glycero-D-manno-heptose epimerase, EC 5.1.3.20
   ADP-D-glycero-D-manno-heptose -> ADP-L-glycero-D-manno-heptose  (cytosol)

Genes: WP_082013029.1, WP_039605732.1, WP_052237702.1, WP_039606609.1, WP_039606604.1, WP_039607124.1, WP_039606608.1, WP_039606610.1, WP_039606611.1, WP_039605764.1, WP_027591458.1, WP_027589202.1, WP_039606221.1, WP_039606616.1, WP_039606087.1, WP_027588826.1, WP_027590737.1, WP_039605763.1, WP_027589213.1, WP_027589211.1, WP_003283670.1, WP_027590755.1, WP_039605912.1

Subsystem: Lipopolysaccharide Biosynthesis / Recycling